A KEGG organism pathway
Organism: Desulfocurvibacter africanus subsp. africanus (Prokaryotes > Bacteria > Thermodesulfobacteriota > Desulfocurvibacter)
The steps and any description are KEGG's general ones. This genome's genes are matched to them by orthology.
Only part of this genome's gene assignments is listed here.

[Interactions and regulation (reference wiring, genes placed by orthology)]
* Desaf_1275 [iscS] activates Desaf_2783 [tusA].

[Genes]
* Desaf_2070: hypothetical protein [K00566; EC 2.8.1.13]
* Desaf_2123: tRNA-specific 2-thiouridylase mnmA [K00566; EC 2.8.1.13]
* Desaf_2783: SirA-like domain-containing protein [K04085; EC 2.8.1.-]
* Desaf_1275: cysteine desulfurase NifS [K04487; EC 2.8.1.7]

Name of this pathway: Sulfur relay system - Desulfocurvibacter africanus subsp. africanus
KEGG pathway daf04122
Class: Genetic Information Processing > Folding, sorting and degradation

Ubiquitin and ubiquitin-like proteins (Ubls) are signalling messengers that control many cellular functions, such as cell proliferation, apoptosis, and DNA repair. It is suggested that Ub-protein modification evolved from prokaryotic sulfurtransfer systems. Molybdenum cofactor (Moco) and thiamin are sulfur-containing cofactors whose biosynthesis includes a key sulfur transfer step that uses unique sulfur carrier proteins, MoaD and ThiS. Ubiquitin, MoaD, and ThiS are all structurally related proteins whose C-termini are activated through adenylation by homologous E1-like enzymes. s2T biosynthesis may share similar chemistry with Moco and thiamin synthesis. In Saccharomyces cerevisiae, Urm1 and Uba4 function as part of a ubl protein conjugation system, though they have sequence homology to bacterial sulfur-transfer enzymes and the ability to function in sulfur transfer.
